Solute transport > carrier-mediated transport > DMT superfamily > nucleobase cation transporter (UPS)
Tarenaya hassleriana, MapMan bin assignment (PLAZA 5.0)

Identifier: 24.2.1.2
Parent bin: Solute transport > carrier-mediated transport > DMT superfamily

Genes assigned to this bin (4):
THA.LOC104805194, THA.LOC104805195, THA.LOC104822011, THA.LOC104824057
